Tetrahydrofolate biosynthesis in Ornithinimicrobium avium

Class: Cofactor biosynthesis. Proteins placed by automatic annotation (unreviewed entries).

Sub-pathway: 2-amino-4-hydroxy-6-hydroxymethyl-7,8-dihydropteridine diphosphate from 7,8-dihydroneopterin triphosphate
Step 4 of 4: 2-amino-4-hydroxy-6-hydroxymethyldihydropteridine diphosphokinase (EC 2.7.6.3); dihydroneopterin aldolase (EC 4.1.2.25). Genes: folB (DV701_14530, A0A345NQ60)
  6-hydroxymethyl-7,8-dihydropterin + ATP = (7,8-dihydropterin-6-yl)methyl diphosphate + AMP + H(+) [RHEA:11412]
  7,8-dihydroneopterin = 6-hydroxymethyl-7,8-dihydropterin + glycolaldehyde [RHEA:10540]

Not placed at a step:
Other members. Genes: DV701_17960 (A0A345NRT8)
